Organism: Bacillus oleivorans. Proteins placed by automatic annotation (unreviewed entries).

Sub-pathway: S-adenosylmethioninamine from S-adenosyl-L-methionine
Step 1 of 1: adenosylmethionine decarboxylase (EC 4.1.1.50). Genes: speD (SAMN05877753_102724, A0A285CMK1), speH (SAMN05877753_105209, A0A285CV62), speH (SAMN05877753_11041, A0A285D4H5)
  S-adenosyl-L-methionine + H(+) = S-adenosyl 3-(methylsulfanyl)propylamine + CO2 [RHEA:15981]

Pathway: S-adenosylmethioninamine biosynthesis (amine and polyamine biosynthesis) in Bacillus oleivorans.
